L-tryptophan biosynthesis in Pseudohongiella acticola

Class: Amino-acid biosynthesis. Proteins placed by automatic annotation (unreviewed entries).

Sub-pathway: L-tryptophan from chorismate
Step 1 of 5: anthranilate synthase (EC 4.1.3.27). Genes: PHACT_05140 (A0A1E8CJF6), trpE (PHACT_11045, A0A1E8CNV7)
  chorismate + L-glutamine = anthranilate + pyruvate + L-glutamate + H(+) [RHEA:21732]
Step 2 of 5: anthranilate phosphoribosyltransferase (EC 2.4.2.18). Genes: trpD (PHACT_11150, A0A1E8CMJ8)
  N-(5-phospho-beta-D-ribosyl)anthranilate + diphosphate = 5-phospho-alpha-D-ribose 1-diphosphate + anthranilate [RHEA:11768]
Step 3 of 5: phosphoribosylanthranilate isomerase (EC 5.3.1.24). Genes: trpF (PHACT_13010, A0A1E8CGM1)
  N-(5-phospho-beta-D-ribosyl)anthranilate = 1-(2-carboxyphenylamino)-1-deoxy-D-ribulose 5-phosphate [RHEA:21540]
Step 4 of 5: indole-3-glycerol-phosphate synthase (EC 4.1.1.48). Genes: trpC (PHACT_11155, A0A1E8CMH6)
  1-(2-carboxyphenylamino)-1-deoxy-D-ribulose 5-phosphate + H(+) = (1S,2R)-1-C-(indol-3-yl)glycerol 3-phosphate + CO2 + H2O [RHEA:23476]
Step 5 of 5: tryptophan synthase (EC 4.2.1.20). Genes: trpB (PHACT_13005, A0A1E8CG69), trpA (PHACT_13000, A0A1E8CGA3)
  (1S,2R)-1-C-(indol-3-yl)glycerol 3-phosphate + L-serine = D-glyceraldehyde 3-phosphate + L-tryptophan + H2O [RHEA:10532]
